Organism: Coffea canephora
Source: MapMan bin assignment (PLAZA 5.0)

Genes assigned to this bin (4):
Cc00_g14230, Cc01_g06780, Cc04_g10830, Cc05_g02730

MapMan bin: Chromatin organisation > DNA methylation > RNA-directed DNA methylation (RdDM) pathway > siRNA-integrating factor (AGO)
Identifier: 12.5.1.13
Parent bin: Chromatin organisation > DNA methylation > RNA-directed DNA methylation (RdDM) pathway
